One subsystem of 319707.12 (emmamglass/ProbioticsAndWomensHealth), a genome-scale metabolic model of Mycolicibacterium aubagnense: 3 reactions and 50 genes.
The model file names no subsystems; reactions are grouped by the subsystem or pathway that their identifiers have in BiGG, VMH, KEGG or MetaCyc, so a group may be only a fragment of its pathway.
Gene identifiers with a prefix, such as thep:DYI95_006245, appear to be sequence matches in KEGG and can belong to other species.

1. Acyl-Coa Oxidase, EC 1.3.3.6
   Hexanoyl-CoA + O2 => (2E)-Hexenoyl-CoA + H2O2  (cytosol)
   Genes: thep:DYI95_006245 or cdo:CDOO_09020 or rpa:RPA4798 or bic:LMTR13_05485 or mft:XA26_04840 or fre:Franean1_4497 or reh:H16_B0722 or myv:G155_00435 or rpa:RPA4799 or mmc:Mmcs_4305 or mphl:MPHLCCUG_03447 or myn:MyAD_09405 or nsl:BOX37_15480 or mxe:MYXE_10820 or mmi:MMAR_3982 or gps:C427_1949 or rha:RHA1_ro10306 or rpa:RPA1709 or bmb:BruAb1_1314 or ptb:DER53_04220 or sje:AAV35_002160 or psee:FRP1_20730 or ati:AL072_28330 or vil:CFK37_07720 or fal:FRAAL2621 or rpt:Rpal_1908 or eke:EK0264_09235 or pseq:AD006_28220 or rrt:4535765_04662 or boz:DBV39_08730 or rpa:RPA1710 or rca:Rcas_1889 or hhd:HBHAL_4639 or bxe:Bxe_C0702 or mphl:MPHLCCUG_03776 or mmm:W7S_11320 or sand:H3309_14440 or fnu:FN1424 or mgro:FZ046_21345 or mcb:Mycch_3639 or mcb:Mycch_0244 or psey:GU243_03785 or reh:H16_B0752 or tpr:Tpau_1860 or pseh:XF36_10175 or mdx:BTO20_29120 or mdx:BTO20_24890 or rpe:RPE_3823 or dalk:DSCA_33670 or myn:MyAD_15775

2. Acyl-Coa Oxidase, EC 1.3.3.6
   Myristoyl-CoA + O2 => (2E)-Tetradecenoyl-CoA + H2O2  (cytosol)
   Genes: cdo:CDOO_09020 or rpa:RPA4798 or bic:LMTR13_05485 or mft:XA26_04840 or fre:Franean1_4497 or reh:H16_B0722 or myv:G155_00435 or rpa:RPA4799 or mmc:Mmcs_4305 or mphl:MPHLCCUG_03447 or myn:MyAD_09405 or nsl:BOX37_15480 or mxe:MYXE_10820 or mmi:MMAR_3982 or rha:RHA1_ro10306 or rpa:RPA1709 or psee:FRP1_20730 or fal:FRAAL2621 or rpt:Rpal_1908 or eke:EK0264_09235 or pseq:AD006_28220 or rrt:4535765_04662 or boz:DBV39_08730 or rpa:RPA1710 or rca:Rcas_1889 or bxe:Bxe_C0702 or mphl:MPHLCCUG_03776 or mmm:W7S_11320 or sand:H3309_14440 or mgro:FZ046_21345 or mcb:Mycch_3639 or mcb:Mycch_0244 or psey:GU243_03785 or tpr:Tpau_1860 or pseh:XF36_10175 or mdx:BTO20_29120 or mdx:BTO20_24890 or rpe:RPE_3823 or myn:MyAD_15775

3. Acyl-Coa Oxidase, EC 1.3.3.6
   Palmitoyl-CoA + O2 => (2E)-Hexadecenoyl-CoA + H2O2  (cytosol)
   Genes: cdo:CDOO_09020 or rpa:RPA4798 or bic:LMTR13_05485 or mft:XA26_04840 or fre:Franean1_4497 or reh:H16_B0722 or myv:G155_00435 or rpa:RPA4799 or mmc:Mmcs_4305 or mphl:MPHLCCUG_03447 or myn:MyAD_09405 or nsl:BOX37_15480 or mxe:MYXE_10820 or mmi:MMAR_3982 or rha:RHA1_ro10306 or rpa:RPA1709 or psee:FRP1_20730 or fal:FRAAL2621 or rpt:Rpal_1908 or eke:EK0264_09235 or pseq:AD006_28220 or rrt:4535765_04662 or boz:DBV39_08730 or rpa:RPA1710 or rca:Rcas_1889 or bxe:Bxe_C0702 or mphl:MPHLCCUG_03776 or mmm:W7S_11320 or sand:H3309_14440 or mgro:FZ046_21345 or mcb:Mycch_3639 or mcb:Mycch_0244 or psey:GU243_03785 or tpr:Tpau_1860 or pseh:XF36_10175 or mdx:BTO20_29120 or mdx:BTO20_24890 or rpe:RPE_3823 or myn:MyAD_15775

Genes: thep:DYI95_006245, cdo:CDOO_09020, rpa:RPA4798, bic:LMTR13_05485, mft:XA26_04840, fre:Franean1_4497, reh:H16_B0722, myv:G155_00435, rpa:RPA4799, mmc:Mmcs_4305, mphl:MPHLCCUG_03447, myn:MyAD_09405, nsl:BOX37_15480, mxe:MYXE_10820, mmi:MMAR_3982, gps:C427_1949, rha:RHA1_ro10306, rpa:RPA1709, bmb:BruAb1_1314, ptb:DER53_04220, sje:AAV35_002160, psee:FRP1_20730, ati:AL072_28330, vil:CFK37_07720, fal:FRAAL2621, rpt:Rpal_1908, eke:EK0264_09235, pseq:AD006_28220, rrt:4535765_04662, boz:DBV39_08730, rpa:RPA1710, rca:Rcas_1889, hhd:HBHAL_4639, bxe:Bxe_C0702, mphl:MPHLCCUG_03776, mmm:W7S_11320, sand:H3309_14440, fnu:FN1424, mgro:FZ046_21345, mcb:Mycch_3639, mcb:Mycch_0244, psey:GU243_03785, reh:H16_B0752, tpr:Tpau_1860, pseh:XF36_10175, mdx:BTO20_29120, mdx:BTO20_24890, rpe:RPE_3823, dalk:DSCA_33670, myn:MyAD_15775

Subsystem: fatty acid beta-oxidation II (peroxisome)